Organism: Zostera marina
Source: PlantRegMap (part 2 of 2)
Method: promoter scan with the factor's binding motif, no further support

Genes with the motif in their promoter, continued:
Zosma72g00050, Zosma277g00100, Zosma122g00510, Zosma28g00920, Zosma16g01080, Zosma50g00330, Zosma216g00210, Zosma32g00460, Zosma4g00500, Zosma189g00550, Zosma123g00150, Zosma64g00790, Zosma13g00870, Zosma148g00300, Zosma211g00060, Zosma175g00020, Zosma1g03740, Zosma141g00270, Zosma24g00260, Zosma303g00140, Zosma14g00260, Zosma1g02360, Zosma2g02690, Zosma81g00140, Zosma82g00850,
Zosma310g00170, Zosma65g00840, Zosma5g01570, Zosma185g00650, Zosma277g00110, Zosma90g00250, Zosma20g00540, Zosma129g00070, Zosma199g00340, Zosma67g00540, Zosma3g00130, Zosma407g00010, Zosma44g01330, Zosma166g00660, Zosma248g00480, Zosma208g00350, Zosma158g00250, Zosma51g00410, Zosma344g00070, Zosma81g01030, Zosma113g00670, Zosma18g01000, Zosma31g00120, Zosma142g00150, Zosma97g00100,
Zosma192g00180, Zosma50g00760, Zosma101g00100, Zosma117g00490, Zosma558g00080, Zosma160g00400, Zosma132g00570, Zosma26g00230, Zosma8g00670, Zosma5g02610, Zosma63g00430, Zosma60g00330, Zosma112g00640, Zosma35g00840, Zosma214g00240, Zosma600g00010, Zosma253g00100, Zosma14g01190, Zosma55g00540, Zosma2g02620, Zosma39g00140, Zosma85g01060, Zosma181g00050, Zosma2g00270, Zosma166g00280,
Zosma548g00060, Zosma3g00360, Zosma139g00200, Zosma134g00020, Zosma16g00010, Zosma85g01170, Zosma113g00360, Zosma353g00070, Zosma38g00130, Zosma3g01860, Zosma425g00050, Zosma782g00020, Zosma65g00250, Zosma23g01490, Zosma123g00670, Zosma292g00260, Zosma389g00130, Zosma80g00190, Zosma143g00050, Zosma35g00580, Zosma425g00010, Zosma189g00480, Zosma208g00120, Zosma26g01460, Zosma57g00490,
Zosma147g00130, Zosma487g00090, Zosma65g00340, Zosma49g01080, Zosma121g00130, Zosma3g01770, Zosma69g00910, Zosma293g00010, Zosma513g00060, Zosma119g00120, Zosma159g00250, Zosma84g00050, Zosma58g00980, Zosma112g00490, Zosma7g00270, Zosma111g00460, Zosma204g00140, Zosma11g00800, Zosma14g00980, Zosma26g00560, Zosma19g00440, Zosma129g00320, Zosma48g00190, Zosma366g00030, Zosma2g00980,
Zosma7g01870, Zosma224g00190, Zosma376g00170, Zosma146g00810, Zosma95g00200, Zosma101g00290, Zosma8g01960, Zosma54g00930, Zosma56g00900, Zosma228g00230, Zosma13g01210, Zosma52g00550, Zosma456g00060, Zosma44g01480, Zosma14g00470, Zosma2g02630, Zosma21g00740, Zosma94g00590, Zosma228g00140, Zosma14g00100, Zosma172g00470, Zosma189g00060, Zosma177g00230, Zosma110g00340, Zosma74g00390,
Zosma418g00030, Zosma271g00040, Zosma261g00190, Zosma339g00090, Zosma71g00560, Zosma95g00130, Zosma6g01160, Zosma91g00500, Zosma281g00120, Zosma121g00720, Zosma278g00020, Zosma26g00060, Zosma33g00460, Zosma50g00830, Zosma41g00910, Zosma20g00010, Zosma182g00120, Zosma234g00260, Zosma4g01680, Zosma65g00600, Zosma34g00090, Zosma165g00230, Zosma33g00500, Zosma124g00230, Zosma76g00740,
Zosma331g00030, Zosma2g02250, Zosma88g00220, Zosma31g01510, Zosma29g01550, Zosma95g00030, Zosma123g00100, Zosma86g00200, Zosma79g00360, Zosma219g00010, Zosma50g00180, Zosma10g01250, Zosma91g00630, Zosma8124g00010, Zosma107g00240, Zosma32g00240, Zosma19g00100, Zosma208g00480, Zosma454g00050, Zosma273g00060, Zosma34g01090, Zosma205g00050, Zosma14g00690, Zosma81g00680, Zosma50g00840,
Zosma351g00190, Zosma16g00040, Zosma320g00070, Zosma13g01300, Zosma125g00700, Zosma26g00480, Zosma7g01380, Zosma192g00010, Zosma36g00280, Zosma283g00120, Zosma123g00510, Zosma91g00660, Zosma78g00390, Zosma146g00310, Zosma230g00010, Zosma66g00490, Zosma166g00760, Zosma332g00030, Zosma37g01160, Zosma87g00300, Zosma8g01440, Zosma5g03030, Zosma101g00710, Zosma194g00070, Zosma126g00020,
Zosma730g00030, Zosma7g00410, Zosma623g00040, Zosma43g00150, Zosma1g01680, Zosma80g00070, Zosma16g00710, Zosma44g01450, Zosma208g00220, Zosma4g00660, Zosma5g01020, Zosma10g00250, Zosma103g00640, Zosma26g00410, Zosma75g00450, Zosma2g02780, Zosma125g00550, Zosma230g00030, Zosma29g00850, Zosma133g00590, Zosma88g00170, Zosma188g00100, Zosma41g01230, Zosma129g00110, Zosma200g00130,
Zosma166g00370, Zosma476g00020, Zosma223g00050, Zosma44g00230, Zosma177g00320, Zosma205g00060, Zosma55g00410, Zosma14g00780, Zosma1g01160, Zosma13g00830, Zosma85g00150, Zosma169g00450, Zosma41g01370, Zosma214g00430, Zosma47g00500, Zosma30g00040, Zosma66g00220, Zosma1g03020, Zosma99g00550, Zosma85g00560, Zosma57g00170, Zosma38g00270, Zosma149g00390, Zosma175g00440, Zosma2g00840,
Zosma2g01990, Zosma118g00580, Zosma117g00530, Zosma53g00800, Zosma133g00420, Zosma110g00380, Zosma146g00620, Zosma294g00130, Zosma202g00410, Zosma39g00660, Zosma24g01490, Zosma135g00260, Zosma59g00580, Zosma76g00690, Zosma3g00820, Zosma17g00360, Zosma42g00770, Zosma40g00150, Zosma81g00890, Zosma35g00360, Zosma85g01230, Zosma28g00470, Zosma180g00180, Zosma85g00790, Zosma43g00250,
Zosma97g00520, Zosma138g00110, Zosma42g01140, Zosma74g00910, Zosma133g00530, Zosma75g00720, Zosma393g00160, Zosma101g00700, Zosma98g00180, Zosma86g00700, Zosma41g00250, Zosma95g00210, Zosma277g00040, Zosma61g00220, Zosma313g00010, Zosma179g00190, Zosma115g00310, Zosma193g00480, Zosma20g00050, Zosma56g01450, Zosma221g00180, Zosma37g00390, Zosma9g01330, Zosma26g00630, Zosma408g00070,
Zosma30g00790, Zosma47g00180, Zosma43g00740, Zosma1g00520, Zosma21g00990, Zosma15g00640, Zosma203g00040, Zosma6g02280, Zosma101g00300, Zosma59g00750, Zosma27g00590, Zosma114g00120, Zosma49g00620, Zosma14g01650, Zosma82g00210, Zosma452g00190, Zosma31g00960, Zosma25g01450, Zosma66g00170, Zosma7g00490, Zosma167g00040, Zosma22g00110, Zosma26g00640, Zosma78g00200, Zosma52g01390,
Zosma162g00250, Zosma38g00900, Zosma135g00410, Zosma22g01010, Zosma5g02310, Zosma256g00040, Zosma235g00040, Zosma203g00030, Zosma10g01210, Zosma789g00020, Zosma134g00200, Zosma49g01030, Zosma33g00390, Zosma84g00140, Zosma109g00130, Zosma30g01140, Zosma80g00210, Zosma303g00150, Zosma181g00320, Zosma17g01100, Zosma65g01050, Zosma91g00640, Zosma67g00100, Zosma56g00640, Zosma254g00040,
Zosma181g00370, Zosma176g00160, Zosma39g00650, Zosma9953g00010, Zosma49g01000, Zosma129g00300, Zosma29g01450, Zosma107g00840, Zosma2g00810, Zosma43g00640, Zosma91g00270, Zosma62g00390, Zosma14g00500, Zosma184g00160, Zosma146g00110, Zosma17g00630, Zosma96g00150, Zosma89g01320, Zosma186g00090, Zosma126g00220, Zosma82g00330, Zosma246g00030, Zosma121g00120, Zosma6g00160, Zosma13g01260,
Zosma146g00830, Zosma106g00760, Zosma27g00310, Zosma116g00340, Zosma2g01450, Zosma37g00100, Zosma14g00600, Zosma24g01440, Zosma45g00180, Zosma32g00920, Zosma181g00150, Zosma158g00300, Zosma109g00520, Zosma182g00080, Zosma63g00650, Zosma231g00200, Zosma10g00490, Zosma89g00150, Zosma224g00350, Zosma517g00010, Zosma49g00680, Zosma50g00970, Zosma338g00190, Zosma241g00090, Zosma10g00560,
Zosma3g01450, Zosma1g00450, Zosma52g01050, Zosma101g00730, Zosma16g00220, Zosma95g00220, Zosma247g00020, Zosma123g00230, Zosma289g00090, Zosma29g00880, Zosma189g00050, Zosma200g00120, Zosma14g00090, Zosma92g00910, Zosma345g00020, Zosma5g01700, Zosma81g01260, Zosma12g00310, Zosma111g00430, Zosma135g00340, Zosma174g00370, Zosma195g00150, Zosma154g00390, Zosma29g01110, Zosma153g00300,
Zosma5g02570, Zosma169g00510, Zosma41g01020, Zosma41g01140, Zosma33g01350, Zosma87g00380, Zosma114g00660, Zosma78g00580, Zosma9g01380, Zosma767g00020, Zosma9g00630, Zosma452g00110, Zosma29g00620, Zosma67g00400, Zosma98g00210, Zosma282g00030, Zosma24g01500, Zosma42g00600, Zosma310g00100, Zosma55g00360, Zosma1g00860, Zosma78g00990, Zosma2g02100, Zosma82g00420, Zosma4g01700,
Zosma98g00170, Zosma115g00060, Zosma37g00800, Zosma82g00880, Zosma122g00530, Zosma103g00590, Zosma186g00170, Zosma99g00370, Zosma47g00160, Zosma375g00190, Zosma29g01650, Zosma207g00230, Zosma84g00020, Zosma56g00780, Zosma3g00440, Zosma198g00150, Zosma154g00440, Zosma8g00300, Zosma279g00150, Zosma87g00350, Zosma88g00160, Zosma43g00690, Zosma307g00120, Zosma27g00020, Zosma196g00120,
Zosma202g00330, Zosma275g00090, Zosma235g00120, Zosma156g00050, Zosma264g00200, Zosma2g02060, Zosma441g00010, Zosma57g00240, Zosma339g00030, Zosma38g00230, Zosma24g01170, Zosma258g00190, Zosma129g00310, Zosma127g00220, Zosma165g00010, Zosma11g00950, Zosma179g00220, Zosma2g01590, Zosma103g00890, Zosma37g00240, Zosma64g00210, Zosma6g01140, Zosma56g01100, Zosma54g00850, Zosma54g00100,
Zosma16g00980, Zosma221g00230, Zosma303g00040, Zosma5g00490, Zosma221g00060, Zosma101g00110, Zosma114g01090, Zosma4g01410, Zosma74g00820, Zosma74g00450, Zosma124g00340, Zosma171g00560, Zosma3g01680, Zosma23g00930, Zosma43g00400, Zosma146g00100, Zosma56g01490, Zosma20g00770, Zosma4g01150, Zosma181g00400, Zosma37g01420, Zosma99g00650, Zosma202g00270, Zosma165g00250, Zosma63g00200,
Zosma161g00460, Zosma139g00190, Zosma34g01190, Zosma97g00040, Zosma99g00450, Zosma192g00030, Zosma54g01020, Zosma2g01610, Zosma460g00050, Zosma89g00360, Zosma165g00090, Zosma82g00630, Zosma156g00150, Zosma81g01250, Zosma75g00050, Zosma95g00640, Zosma25g00030, Zosma477g00150, Zosma304g00030, Zosma77g00400, Zosma53g00100, Zosma131g00110, Zosma208g00460, Zosma33g00610, Zosma50g00070,
Zosma108g00190, Zosma141g00050, Zosma118g00270, Zosma92g00380, Zosma71g00130, Zosma36g00470, Zosma114g00770, Zosma1g01010, Zosma92g00250, Zosma13g00810, Zosma78g00840, Zosma27g00640, Zosma37g00440, Zosma77g00750, Zosma38g00990, Zosma107g00490, Zosma30g01100, Zosma32g00190, Zosma287g00150, Zosma85g00380, Zosma166g00500, Zosma105g00500, Zosma55g00350, Zosma25g01050, Zosma29g01460,
Zosma271g00140, Zosma49g00360, Zosma136g00330, Zosma9g00110, Zosma16g00580, Zosma239g00130, Zosma21g00630, Zosma3g01100, Zosma376g00110, Zosma195g00220, Zosma9g00500, Zosma19g00460, Zosma56g01140, Zosma175g00200, Zosma3g00810, Zosma408g00060, Zosma2g02440, Zosma860g00020, Zosma64g00740, Zosma96g00720, Zosma4g01400, Zosma11g00760, Zosma375g00200, Zosma81g01130, Zosma87g00510,
Zosma133g00110, Zosma234g00300, Zosma213g00050, Zosma427g00160, Zosma21g00570, Zosma395g00050, Zosma3g01900, Zosma67g00040, Zosma317g00100, Zosma2g00260, Zosma10g00820, Zosma3g00740, Zosma17g00280, Zosma3g00960, Zosma190g00010, Zosma11g00090, Zosma6g00670, Zosma81g00660, Zosma499g00010, Zosma315g00020, Zosma22g01240, Zosma271g00020, Zosma59g00140, Zosma154g00240, Zosma10g01100,
Zosma201g00070, Zosma41g00350, Zosma77g00490, Zosma181g00100, Zosma93g00310, Zosma105g00440, Zosma85g00230, Zosma34g00980, Zosma16g01790, Zosma19g00880, Zosma169g00490, Zosma4g01290, Zosma38g00920, Zosma69g00070, Zosma55g00740, Zosma39g00340, Zosma10g00690, Zosma2g00660, Zosma16g00950, Zosma163g00250, Zosma360g00070, Zosma168g00150, Zosma64g00100, Zosma69g00160, Zosma44g01610,
Zosma121g00080, Zosma1g03870, Zosma11g00230, Zosma79g00580, Zosma44g00810, Zosma216g00130, Zosma643g00020, Zosma63g00660, Zosma115g00090, Zosma15g01710, Zosma69g00420, Zosma94g00560, Zosma206g00050, Zosma1g02740, Zosma2g01530, Zosma68g00670, Zosma450g00030, Zosma58g00450, Zosma207g00020, Zosma430g00040, Zosma25g00700, Zosma22g01400, Zosma177g00350, Zosma86g00310, Zosma24g01020,
Zosma37g01080, Zosma196g00150, Zosma49g01020, Zosma23g00120, Zosma223g00490, Zosma36g00860, Zosma265g00160, Zosma42g01020, Zosma486g00180, Zosma159g00400, Zosma106g00490, Zosma21g00090, Zosma123g00520, Zosma202g00110, Zosma74g00240, Zosma52g00930, Zosma47g00060, Zosma64g00380, Zosma52g01010, Zosma87g00670, Zosma2g00050, Zosma340g00080, Zosma78g00210, Zosma225g00070, Zosma33g00100,
Zosma128g00180, Zosma30g01210, Zosma93g00240, Zosma21g00680, Zosma1g00040, Zosma135g00450, Zosma76g00510, Zosma289g00040, Zosma44g00310, Zosma55g00570, Zosma27g00360, Zosma10g00260, Zosma342g00160, Zosma238g00040, Zosma91g00050, Zosma114g01010, Zosma287g00170, Zosma137g00230, Zosma3g00850, Zosma19g01340, Zosma22g00520, Zosma162g00040, Zosma150g00200, Zosma1g02480, Zosma129g00180,
Zosma84g00240, Zosma21g00190, Zosma315g00070, Zosma218g00050, Zosma117g00350, Zosma6g00660, Zosma18g00760, Zosma320g00040, Zosma106g00570, Zosma49g00500, Zosma74g00920, Zosma188g00190, Zosma14g01360, Zosma391g00080, Zosma116g00220, Zosma393g00110, Zosma97g00740, Zosma149g00380, Zosma2g03570, Zosma153g00080, Zosma153g00140, Zosma9g00970, Zosma28g00270, Zosma82g00700, Zosma64g00200,
Zosma24g00820, Zosma70g00070, Zosma97g00590, Zosma5g02160, Zosma37g00550, Zosma91g00560, Zosma169g00080, Zosma25g01340, Zosma69g00330, Zosma48g00250, Zosma68g00330, Zosma161g00600, Zosma161g00430, Zosma111g00450, Zosma204g00010, Zosma93g00010, Zosma149g00100, Zosma345g00030, Zosma2g02080, Zosma5g02800, Zosma75g00110, Zosma16g00160, Zosma2g00780, Zosma59g00260, Zosma149g00090,
Zosma18g01180, Zosma27g00380, Zosma243g00150, Zosma8g01010, Zosma4g01420, Zosma310g00160, Zosma10g00730, Zosma158g00080, Zosma18g00280, Zosma2g01980, Zosma2g02500, Zosma24g01130, Zosma120g00410, Zosma185g00320, Zosma92g00220, Zosma98g00390, Zosma249g00150, Zosma353g00110, Zosma5g01170, Zosma10g01560, Zosma83g00060, Zosma83g00410, Zosma105g00270, Zosma38g00610, Zosma2g02260,
Zosma53g00560, Zosma89g00690, Zosma19g00110, Zosma177g00440, Zosma89g00410, Zosma155g00280, Zosma166g00620, Zosma16g01520, Zosma81g00220, Zosma388g00040, Zosma185g00490, Zosma66g00150, Zosma38g00360, Zosma144g00310, Zosma48g00300, Zosma15g00300, Zosma68g00240, Zosma14g01530, Zosma29g01150, Zosma178g00550, Zosma107g00060, Zosma41g00140, Zosma450g00040, Zosma19g00800, Zosma27g00500,
Zosma249g00170, Zosma18g00150, Zosma144g00060, Zosma84g00440, Zosma309g00090, Zosma85g00720, Zosma96g00700, Zosma70g00680, Zosma3g00710, Zosma58g00260, Zosma1g03430, Zosma49g00760, Zosma277g00050, Zosma201g00060, Zosma205g00080, Zosma5g01650, Zosma67g00290, Zosma4g00890, Zosma50g00320, Zosma97g00530, Zosma202g00180, Zosma223g00450, Zosma243g00130, Zosma97g00340, Zosma59g00280,
Zosma121g00330, Zosma160g00090, Zosma31g01120, Zosma49g00940, Zosma162g00600, Zosma52g00540, Zosma48g00030, Zosma60g00030, Zosma80g00400, Zosma25g01080, Zosma15g01320, Zosma288g00300, Zosma8g01770, Zosma19g00150, Zosma4g01270, Zosma53g00280, Zosma175g00490, Zosma79g00320, Zosma79g00570, Zosma93g00340, Zosma113g00460, Zosma24g00220, Zosma148g00090, Zosma56g00840, Zosma225g00110,
Zosma47g00240, Zosma14g01210, Zosma23g00660, Zosma5g01050, Zosma91g00810, Zosma32g00970, Zosma182g00040, Zosma46g00760, Zosma56g01150, Zosma74g01120, Zosma75g00220, Zosma193g00100, Zosma226g00230, Zosma139g00210, Zosma116g00810, Zosma122g00310, Zosma37g01290, Zosma3g00120, Zosma1g01340, Zosma114g00230, Zosma59g00550, Zosma38g00080, Zosma38g01120, Zosma7g01430, Zosma120g00510,
Zosma159g00340, Zosma60g00400, Zosma10g00130, Zosma48g00590, Zosma30g00580, Zosma21g00470, Zosma59g00440, Zosma215g00250, Zosma185g00360, Zosma125g00160, Zosma30g00120, Zosma482g00010, Zosma56g00470, Zosma85g00940, Zosma490g00010, Zosma323g00200, Zosma114g00530, Zosma6g00330, Zosma117g00270, Zosma66g00230, Zosma113g00200, Zosma170g00190, Zosma292g00070, Zosma452g00040, Zosma70g00720,
Zosma1g01500, Zosma206g00230, Zosma69g00450, Zosma374g00130, Zosma1063g00010, Zosma200g00300, Zosma29g00440, Zosma15g01070, Zosma12g00230, Zosma181g00360, Zosma52g00280, Zosma52g00460, Zosma259g00230, Zosma97g00620, Zosma576g00010, Zosma80g00060, Zosma99g00530, Zosma241g00230, Zosma56g00360, Zosma474g00020, Zosma116g00120, Zosma16g00210, Zosma6g01770, Zosma137g00210, Zosma118g00340,
Zosma66g00350, Zosma57g00400, Zosma96g00250, Zosma400g00040, Zosma16g00870, Zosma3g01250, Zosma373g00120, Zosma82g00780, Zosma289g00170, Zosma70g00420, Zosma172g00260, Zosma66g00090, Zosma2g02420, Zosma56g00700, Zosma50g00060, Zosma562g00030, Zosma158g00020, Zosma401g00080, Zosma226g00310, Zosma44g01430, Zosma307g00180, Zosma1g01000, Zosma14g01090, Zosma17g01130, Zosma20g01000,
Zosma7g01530, Zosma6g00620, Zosma74g00120, Zosma15g01290, Zosma4g01280, Zosma189g00540, Zosma214g00270, Zosma9g00310, Zosma5g02250, Zosma135g00360, Zosma63g00320, Zosma148g00200, Zosma1g00440, Zosma89g01310, Zosma75g00100, Zosma41g01420, Zosma14g00310, Zosma80g00090, Zosma50g00430, Zosma93g00800, Zosma12g00560, Zosma93g00790, Zosma68g00460, Zosma171g00210, Zosma107g00870,
Zosma75g00570, Zosma164g00220, Zosma3g00540, Zosma278g00030, Zosma5g01580, Zosma9953g00020, Zosma5g02200, Zosma31g00110, Zosma33g00260, Zosma27g00720, Zosma38g01040, Zosma95g00250, Zosma52g01430, Zosma161g00150, Zosma22g01510, Zosma10g00300, Zosma510g00010, Zosma18g00270, Zosma291g00210, Zosma101g00060, Zosma66g00740, Zosma35g00500, Zosma182g00180, Zosma409g00100, Zosma116g00840,
Zosma123g00660, Zosma192g00080, Zosma71g00490, Zosma72g00250, Zosma25g01320, Zosma189g00490, Zosma1g02230, Zosma2g02270, Zosma20g00890, Zosma59g00450, Zosma4g01370, Zosma33g00010, Zosma237g00120, Zosma27g01330, Zosma9g01250, Zosma23g00850, Zosma146g00170, Zosma21g00920, Zosma983g00010, Zosma96g00730, Zosma393g00090, Zosma109g00530, Zosma351g00120, Zosma88g00700, Zosma5g02480,
Zosma9g01620, Zosma203g00340, Zosma189g00530, Zosma7g00530, Zosma388g00060, Zosma1g01650, Zosma53g00620, Zosma163g00080, Zosma31g01340, Zosma6g00520, Zosma28g00060, Zosma26g00160, Zosma109g00380, Zosma2g01000, Zosma97g00930, Zosma6g01370, Zosma196g00420, Zosma162g00220, Zosma33g00850, Zosma16g00230, Zosma2g01010, Zosma1g00610, Zosma60g00230, Zosma335g00010, Zosma125g00670,
Zosma303g00090, Zosma60g00420, Zosma15g01270, Zosma96g00580, Zosma339g00020, Zosma310g00050, Zosma24g00620, Zosma223g00480, Zosma11g00010, Zosma11g01250, Zosma64g00320, Zosma6g01380, Zosma486g00170, Zosma3g01960, Zosma3g01920, Zosma167g00020, Zosma89g00680, Zosma182g00370, Zosma133g00200, Zosma234g00170, Zosma248g00030, Zosma2195g00010, Zosma24g00510, Zosma38g00420, Zosma162g00410,
Zosma237g00100, Zosma193g00290, Zosma96g00570, Zosma1g03920, Zosma106g00610, Zosma161g00190, Zosma6g01130, Zosma75g00070, Zosma199g00260, Zosma24g00130, Zosma66g00610, Zosma18g00230, Zosma171g00390, Zosma288g00330, Zosma258g00260, Zosma258g00010, Zosma58g00530, Zosma258g00040, Zosma52g01070, Zosma132g00100, Zosma77g00420, Zosma52g00780, Zosma1g03950, Zosma206g00160, Zosma20g00400,
Zosma149g00230, Zosma410g00060, Zosma20g00790, Zosma64g00370, Zosma161g00870, Zosma261g00170, Zosma237g00230, Zosma159g00150, Zosma50g00280, Zosma38g00910, Zosma56g01010, Zosma114g01100, Zosma133g00520, Zosma56g01040, Zosma173g00110, Zosma27g00010, Zosma142g00110, Zosma60g00540, Zosma162g00490, Zosma486g00130, Zosma1g02260, Zosma65g00980, Zosma101g00540, Zosma201g00110, Zosma11g00790,
Zosma48g00180, Zosma318g00120, Zosma9g00160, Zosma136g00270, Zosma18g00010, Zosma268g00040, Zosma24g01050, Zosma36g00730, Zosma27g00430, Zosma39g00180, Zosma64g00490, Zosma277g00010, Zosma198g00280, Zosma330g00070, Zosma79g00500, Zosma223g00200, Zosma52g00880, Zosma17g01300, Zosma169g00160, Zosma105g00160, Zosma81g00900, Zosma93g00380, Zosma154g00120, Zosma317g00120, Zosma143g00060,
Zosma161g00110, Zosma15g01410, Zosma179g00360, Zosma39g00550, Zosma125g00180, Zosma20g00530, Zosma467g00060, Zosma101g00610, Zosma230g00250, Zosma89g01110, Zosma208g00230, Zosma2g01330, Zosma189g00640, Zosma163g00180, Zosma34g00180, Zosma8g01310, Zosma40g00370, Zosma48g00790, Zosma356g00110, Zosma101g00370, Zosma9g01310, Zosma13g00490, Zosma72g00400, Zosma74g01240, Zosma82g00860,
Zosma116g00610, Zosma107g00300, Zosma249g00140, Zosma65g00030, Zosma81g00510, Zosma209g00170, Zosma199g00060, Zosma164g00160, Zosma41g00040, Zosma178g00390, Zosma306g00220, Zosma4g01350, Zosma259g00050, Zosma26g00650, Zosma31g01070, Zosma86g00320, Zosma307g00280, Zosma222g00130, Zosma76g00570, Zosma353g00040, Zosma18g00560, Zosma82g00260, Zosma104g00330, Zosma7g00500, Zosma10g01150,
Zosma192g00440, Zosma38g01140, Zosma277g00060, Zosma143g00090, Zosma22g01170, Zosma176g00320, Zosma397g00070, Zosma54g01040, Zosma77g00780, Zosma123g00070, Zosma122g00220, Zosma44g00950, Zosma176g00380, Zosma103g00730, Zosma77g00830, Zosma54g00720, Zosma22g00920, Zosma112g00120, Zosma16g01820, Zosma122g00780, Zosma220g00060, Zosma59g00670, Zosma833g00030, Zosma20g00570, Zosma27g01060,
Zosma75g00550, Zosma440g00030, Zosma4g00340, Zosma142g00030, Zosma398g00060, Zosma180g00080, Zosma4g00010, Zosma58g00650, Zosma11g00640, Zosma82g00590, Zosma436g00040, Zosma171g00160, Zosma292g00140, Zosma82g00840, Zosma372g00120, Zosma38g00820, Zosma137g00220, Zosma109g00230, Zosma84g00030, Zosma37g00170, Zosma46g00290, Zosma29g01050, Zosma31g01030, Zosma144g00210, Zosma216g00320,
Zosma136g00070, Zosma74g00190, Zosma146g00330, Zosma1g03450, Zosma65g00300, Zosma44g00380, Zosma290g00010, Zosma203g00080, Zosma42g00700, Zosma2g03160, Zosma33g00490, Zosma38g00100, Zosma45g00090, Zosma38g00090, Zosma87g00680, Zosma15g00530, Zosma605g00040, Zosma14g01640, Zosma200g00200, Zosma5g00810, Zosma177g00420, Zosma198g00100, Zosma15g00370, Zosma77g00030, Zosma88g00070,
Zosma251g00120, Zosma146g00010, Zosma75g00370, Zosma107g00350, Zosma1g02680, Zosma101g00600, Zosma41g00780, Zosma81g01040, Zosma19g00390, Zosma381g00190, Zosma42g00310, Zosma18g00730, Zosma38g00210, Zosma29g01160, Zosma52g00270, Zosma12g00140, Zosma44g00750, Zosma75g00120, Zosma243g00170, Zosma61g00090, Zosma443g00010, Zosma114g00990, Zosma3g01300, Zosma248g00470, Zosma34g00610,
Zosma53g00490, Zosma75g00390, Zosma96g00500, Zosma135g00290, Zosma74g00250, Zosma10410g00010, Zosma307g00190, Zosma22g00820, Zosma26g00660, Zosma12g00380, Zosma324g00190, Zosma208g00330, Zosma291g00080, Zosma267g00350, Zosma5g02030, Zosma16g00060, Zosma74g00210, Zosma393g00170, Zosma35g00550, Zosma39g00460, Zosma112g00600, Zosma314g00090, Zosma44g00440, Zosma175g00230, Zosma132g00140,
Zosma310g00210, Zosma72g00070, Zosma41g01380, Zosma141g00200, Zosma50g00130, Zosma56g01500, Zosma16g00050, Zosma292g00220, Zosma64g00670, Zosma212g00090, Zosma240g00080, Zosma18g01320, Zosma5g02640, Zosma14g00610, Zosma34g00740, Zosma85g00780, Zosma158g00350, Zosma69g00600, Zosma133g00540, Zosma101g00280, Zosma538g00030, Zosma32g00620, Zosma287g00130, Zosma34g01100, Zosma273g00120,
Zosma623g00030, Zosma206g00070, Zosma52g01130, Zosma98g00240, Zosma408g00140, Zosma324g00260, Zosma45g00310, Zosma2g01680, Zosma156g00270, Zosma95g00180, Zosma43g00780, Zosma10g01360, Zosma185g00620, Zosma132g00160, Zosma317g00110, Zosma40g00480, Zosma8g01950, Zosma114g00780, Zosma104g00220, Zosma387g00030, Zosma283g00080, Zosma109g00300, Zosma174g00410, Zosma216g00220, Zosma8g00310,
Zosma118g00180, Zosma161g00350, Zosma148g00290, Zosma192g00100, Zosma63g00220, Zosma49g00410, Zosma39g00070, Zosma40g00600, Zosma44g00320, Zosma28g00160, Zosma2g01440, Zosma25g01020, Zosma176g00090, Zosma3g02040, Zosma446g00090, Zosma60g00370, Zosma6g00220, Zosma189g00230, Zosma4g01250, Zosma85g00550, Zosma6g00770, Zosma30g01020, Zosma30g00870, Zosma1g00120, Zosma23g01010,
Zosma5g01490, Zosma25g00320, Zosma114g00520, Zosma77g00450, Zosma103g00240, Zosma44g00530, Zosma98g00080, Zosma49g00270, Zosma111g00260, Zosma50g00140, Zosma35g00670, Zosma85g00220, Zosma87g00060, Zosma46g00180, Zosma164g00210, Zosma59g00830, Zosma133g00730, Zosma144g00290, Zosma66g00370, Zosma31g00870, Zosma120g00440, Zosma56g00460, Zosma59g00720, Zosma105g00280, Zosma17g00380,
Zosma29g00540, Zosma33g01030, Zosma76g00830, Zosma133g00510, Zosma477g00100, Zosma42g01160, Zosma14g01320, Zosma172g00250, Zosma28g00170, Zosma43g00060, Zosma59g00320, Zosma1g02760, Zosma214g00020, Zosma237g00090, Zosma40g00510, Zosma60g00610, Zosma3g00210, Zosma9g01220, Zosma16g00970, Zosma56g00710, Zosma6g00080, Zosma182g00300, Zosma80g00170, Zosma228g00180, Zosma251g00080,
Zosma52g01300, Zosma36g00100, Zosma166g00770, Zosma223g00470, Zosma56g01300, Zosma235g00150, Zosma52g00840, Zosma34g00200, Zosma133g00740, Zosma41g01410, Zosma8g01260, Zosma85g00390, Zosma3g00880, Zosma87g00940, Zosma114g00030, Zosma356g00130, Zosma189g00460, Zosma55g00340, Zosma153g00170, Zosma545g00070, Zosma1g00560, Zosma167g00170, Zosma111g00160, Zosma65g00750, Zosma103g00390,
Zosma97g00150, Zosma24g01120, Zosma67g00550, Zosma244g00100, Zosma133g00090, Zosma31g00670, Zosma408g00150, Zosma1g02280, Zosma32g00950, Zosma239g00280, Zosma69g00520, Zosma93g00160, Zosma288g00250, Zosma76g01060, Zosma356g00180, Zosma24g01060, Zosma11g01110, Zosma29g00950, Zosma56g00620, Zosma168g00140, Zosma81g00090, Zosma16g01710, Zosma43g00070, Zosma75g00520, Zosma261g00230,
Zosma66g00280, Zosma55g00020, Zosma153g00040, Zosma31g00770, Zosma30g00180, Zosma11g00660, Zosma77g00110, Zosma207g00140, Zosma44g00270, Zosma11g00960, Zosma132g00050, Zosma150g00110, Zosma9g01680, Zosma196g00350, Zosma107g00410, Zosma65g01040, Zosma252g00040, Zosma415g00010, Zosma136g00210, Zosma20g00830, Zosma9g01060, Zosma98g00520, Zosma1g01580, Zosma33g00520, Zosma41g00180,
Zosma186g00250, Zosma54g00150, Zosma86g00120, Zosma29g01640, Zosma20g00130, Zosma195g00190, Zosma53g01060, Zosma45g00470, Zosma1g03310, Zosma266g00020, Zosma1g02330, Zosma69g00180, Zosma53g00030, Zosma26g00100, Zosma171g00490, Zosma56g01270, Zosma221g00120, Zosma4g00480, Zosma38g00550, Zosma80g00080, Zosma133g00600, Zosma206g00030, Zosma252g00180, Zosma37g00780, Zosma85g00190,
Zosma63g00450, Zosma106g00550, Zosma86g00660, Zosma89g00350, Zosma137g00090, Zosma17g00650, Zosma24g01320, Zosma351g00110, Zosma77g00900, Zosma16g00880, Zosma114g00100, Zosma31g00040, Zosma17g01270, Zosma48g00120, Zosma118g00330, Zosma26g00070, Zosma1109g00020, Zosma82g00080, Zosma68g00230, Zosma17g00660, Zosma573g00070, Zosma264g00320, Zosma2g01660, Zosma122g00870, Zosma345g00110,
Zosma87g00970, Zosma20g00300, Zosma170g00040, Zosma113g00470, Zosma21g00100, Zosma100g00020, Zosma74g01020, Zosma235g00080, Zosma24g00590, Zosma474g00060, Zosma151g00310, Zosma265g00240, Zosma78g00660, Zosma25g00560, Zosma5g02290, Zosma251g00370, Zosma85g01120, Zosma148g00360, Zosma70g00670, Zosma203g00330, Zosma53g00810, Zosma640g00010, Zosma117g00480, Zosma37g00830, Zosma452g00120,
Zosma20g00820, Zosma27g01370, Zosma192g00500, Zosma52g00250, Zosma10g00610, Zosma117g00670, Zosma135g00330, Zosma25g01430, Zosma91g00080, Zosma486g00050, Zosma1g03590, Zosma303g00050, Zosma264g00120, Zosma114g00960, Zosma2g00870, Zosma383g00040, Zosma2g02830, Zosma177g00390, Zosma37g01320, Zosma195g00040, Zosma335g00070, Zosma105g00540, Zosma3g01520, Zosma14g00030, Zosma5g02540,
Zosma355g00070, Zosma383g00080, Zosma76g00330, Zosma1g00970, Zosma169g00310, Zosma38g00030, Zosma2g02880, Zosma53g00350, Zosma53g00690, Zosma13g01200, Zosma126g00190, Zosma94g00030, Zosma586g00020, Zosma165g00350, Zosma1g02030, Zosma105g00510, Zosma112g00530, Zosma91g00790, Zosma24g00580, Zosma2g00480, Zosma81g00750, Zosma230g00140, Zosma9g00190, Zosma92g00680, Zosma80g00270,
Zosma44g00610, Zosma209g00060, Zosma87g00820, Zosma408g00090, Zosma291g00170, Zosma65g00310, Zosma179g00080, Zosma1g02170, Zosma54g01080, Zosma65g00870, Zosma193g00250, Zosma7g00440, Zosma208g00170, Zosma76g00500, Zosma74g00890, Zosma9g00570, Zosma465g00010, Zosma92g00870, Zosma14g01220, Zosma14g00050

Regulon: Zosma20g00630 targets
